Organism: Zea mays Ki3
Source: MaizeGDB_E2P2_Ki3 E2P2 pathway table (computationally predicted pathway/genome database)

Reactions in order:
1. H+ + phosphocholine + CTP => CDP-choline + diphosphate (EC 2.7.7.15)
   enzyme: choline-phosphate cytidylyltransferase, encoded by Zm00029ab025290, Zm00029ab178220, Zm00029ab241730, Zm00029ab434220
2. a 1,2-diacyl-sn-glycerol + CDP-choline => a phosphatidylcholine + CMP + H+ (EC 2.7.8.2)
   enzyme: diacylglycerol cholinephosphotransferase, encoded by Zm00029ab238560, Zm00029ab290200, Zm00029ab292470, Zm00029ab403070
3. a phosphatidylcholine + H2O => a phosphatidate + choline + H+ (EC 3.1.4.4)
   enzyme: phospholipase D, encoded by Zm00029ab001720, Zm00029ab019340, Zm00029ab021860, Zm00029ab049230, Zm00029ab099980, Zm00029ab102510, Zm00029ab107050, Zm00029ab107080, Zm00029ab126340, Zm00029ab129790, Zm00029ab152240, Zm00029ab165450, Zm00029ab186300, Zm00029ab186310, Zm00029ab191380, Zm00029ab238600, Zm00029ab239780, Zm00029ab240510, Zm00029ab245430, Zm00029ab288680, Zm00029ab296750, Zm00029ab299770, Zm00029ab319140, Zm00029ab346970, Zm00029ab351870, Zm00029ab354810, Zm00029ab402820, Zm00029ab409140

Genes (36): Zm00029ab025290, Zm00029ab178220, Zm00029ab241730, Zm00029ab434220, Zm00029ab238560, Zm00029ab290200, Zm00029ab292470, Zm00029ab403070, Zm00029ab001720, Zm00029ab019340, Zm00029ab021860, Zm00029ab049230, Zm00029ab099980, Zm00029ab102510, Zm00029ab107050, Zm00029ab107080, Zm00029ab126340, Zm00029ab129790, Zm00029ab152240, Zm00029ab165450, Zm00029ab186300, Zm00029ab186310, Zm00029ab191380, Zm00029ab238600, Zm00029ab239780, Zm00029ab240510, Zm00029ab245430, Zm00029ab288680, Zm00029ab296750, Zm00029ab299770, Zm00029ab319140, Zm00029ab346970, Zm00029ab351870, Zm00029ab354810, Zm00029ab402820, Zm00029ab409140

This is the pathway choline biosynthesis III

Identifier: PWY-3561
Pathway class: Choline Biosynthesis
Evidence in the reference record: computational

Summary (from the reference record of this pathway):
General information: Choline is a fundamental metabolite in plants because of its contribution to the synthesis of the membrane phospholipid phosphatidylcholine, which accounts for 40 to 60% of lipids in non-plastid plant membranes [PMID 12215503]. Choline is also a precursor for the formation of glycine betaine (glycine betaine biosynthesis III (plants)) in certain plants such as spinach, where this osmoprotectant is accumulated and confers also tolerance to salinity, drought, and other environmental stresses. In addition choline has been recognized as an essential nutrient for humans [PMID 11481443]. The choline biosynthetic pathway enables plants to decouple choline synthesis from lipid metabolism (Kennedy pathway - diacylglycerol and triacylglycerol biosynthesis) and provides them with the metabolic flexibility to adapt to environmental conditions where large and variable amounts of choline are beneficial for survival [PMID 11461929]. Pathway information: The first step in choline biosynthesis is the direct decarboxylation of serine to ethanolamine [PMID 11461929], which is catalyzed by a serine decarboxylase unique to plants [PMID 14634155]. Ethanolamine is widely recognized as the entrance compound to choline biosynthesis. The pathway variant displayed (nucleotide pathway) represents the biosynthetic route as found in diverse plant families. The synthesis of choline from ethanolamine may take place at three parallel pathways, where three consecutive N-methylation steps are carried out either on free-bases, phospho-bases [PMID 10799484], phosphatidyl-bases [PMID 11481443] or a mixture of the latter. The synthesis of intermediates on both the phospho-base and phosphatidyl-base level includes the nucleotide pathway via CDP-phosphoaminoalcohol and the methylation pathway. However, it has been pointed out that the synthesis of phosphatidylethanolamine and phosphatidylcholine is characterized by a high degree of interaction and furcation on the various levels of arising intermediates. Consequently, it has been assumed that the reactions embedded in the nucleotide and methylation pathways may be two characteristics of one overall phosphoaminoalcohol pathway for the formation of phosphatidylcholine in plants. The release of choline from the different pathway levels is also species-specific. Phosphocholine can either be directly dephosphorylated to release choline as observed in spinach [PMID 12232019] or incorporated into phosphatidylcholine with the subsequent release of choline, as in tobacco [PMID 10806254]. The latter reaction has been shown to be specifically catalyzed by phospholipase D (phospholipases) in castor bean [PMID 8051126]. Although a well-defined physiological role of phospholipase D (PLD) still await further research, progress has been made to assign some members of the heterogeneous family of PLD's to distinct cellular functions. The remaining enzymes involved in this pathway, phosphoaminoalcohol cytidylyltransferase and CDP-aminoalcohol phosphotransferase, cover a broader spectrum of substrates. This may be beneficial to process the heterogeneous mixture of possible substrates but it also indicates that the pathway flux is probably controlled more upstream.
